Malonyl-CoA biosynthesis in Helicobacter pylori 26695

Class: Lipid metabolism. Proteins placed by automatic annotation (unreviewed entries).

Sub-pathway: malonyl-CoA from acetyl-CoA
Step 1 of 1: biotin carboxylase (EC 6.3.4.14). Genes: HP_0370 (O25134)
  N(6)-biotinyl-L-lysyl-[protein] + hydrogencarbonate + ATP = N(6)-carboxybiotinyl-L-lysyl-[protein] + ADP + phosphate + H(+) [RHEA:13501]
Step 1 of 1: acetyl-CoA carboxytransferase (EC 2.1.3.15). Genes: accD (HP_0950, O25604)
  N(6)-carboxybiotinyl-L-lysyl-[protein] + acetyl-CoA = N(6)-biotinyl-L-lysyl-[protein] + malonyl-CoA [RHEA:54728]
